A KEGG organism pathway
Organism: Falsihalocynthiibacter arcticus (Prokaryotes > Bacteria > Alphaproteobacteria > Falsihalocynthiibacter)
Genes are placed on KEGG's reference pathway by orthology. The organism may not use every step.
Only part of this genome's gene assignments is listed here.

Reactions:
L-Alanine <=> D-Alanine (R00401, EC 5.1.1.1). Catalysed by alanine racemase: RC74_19680.
D-Alanine => D-Alanyl-D-alanine. ATP + 2 D-Alanine <=> ADP + Orthophosphate + D-Alanyl-D-alanine (R01150, EC 6.3.2.4). Catalysed by D-alanine-D-alanine ligase: RC74_20160.
D-Glutamate => UDP-N-acetylmuramoyl-L-alanyl-D-glutamate. ATP + UDP-N-acetylmuramoyl-L-alanine + D-Glutamate <=> ADP + Orthophosphate + UDP-N-acetylmuramoyl-L-alanyl-D-glutamate (R02783, EC 6.3.2.9). Catalysed by UDP-N-acetylmuramoylalanine--D-glutamate ligase: RC74_20190.
L-Glutamate <=> D-Glutamate (R00260, EC 5.1.1.3). Catalysed by glutamate racemase: RC74_15290.

Name of this pathway: D-Amino acid metabolism - Falsihalocynthiibacter arcticus
KEGG pathway hat00470
Class: Metabolism > Metabolism of other amino acids
